One subsystem of EMBL GEMs Levilinea saccharolytica KIBI 1, a genome-scale metabolic model of Levilinea saccharolytica KIBI 1: 3 reactions and 3 genes.
The model file names no subsystems; reactions are grouped by the subsystem or pathway that their identifiers have in BiGG, VMH, KEGG or MetaCyc, so a group may be only a fragment of its pathway.

- Glyoxylate + H2O + O2 → H+ + Hydrogen peroxide + Oxalate in the cytosol. Glyoxylate dehydrogenase (EC 1.2.3.5), encoded by WP_062418163.1.
- Glycine + H2O + O2 → Glyoxylate + Hydrogen peroxide + Ammonium in the cytosol. Glycine oxidase (EC 1.4.3.19, 1.4.3.3), encoded by WP_062418658.1.
- Glyoxylate + L-Serine ⇌ Glycine + Hydroxypyruvate in the cytosol. Serine-glyoxilate aminotransferase (EC 2.6.1.45), encoded by WP_062419536.1.

Subsystem: Glyoxylate and dicarboxylate metabolism